# Protein biosynthesis > translation initiation > Pre-Initiation Complex (PIC) module > eIF3 mRNA-to-PIC binding complex > component eIF3g

Organism: Solanum lycopersicum
Source: MapMan bin assignment (MapMan store resource 539)

Genes assigned to this bin (4):
- LOC101267876 (uncharacterized LOC101267876)
- LOC101263343 (uncharacterized LOC101263343)
- LOC104648988 (bZIP transcription factor 17-like)
- Solyc08g074840

Identifier: 17.3.1.3.7
Parent bin: Protein biosynthesis > translation initiation > Pre-Initiation Complex (PIC) module > eIF3 mRNA-to-PIC binding complex
